Glutathione metabolism - Paenibacillus vortex
KEGG pathway pvo00480
Organism: Paenibacillus vortex (Prokaryotes > Bacteria > Bacilli > Paenibacillus)
Projected from a reference pathway through KEGG orthologs, so not all of it need apply to this organism.
Class: Metabolism > Metabolism of other amino acids

[Reactions]
* 5-Oxoproline => L-Glutamate. ATP + 5-Oxoproline + 2 H2O <=> ADP + Orthophosphate + L-Glutamate (R00251, EC 3.5.2.9). Catalysed by 5-oxoprolinase (ATP-hydrolysing) subunit A: PVOR_20569.
* Glutathione => Glutathione disulfide. Hydrogen peroxide + 2 Glutathione <=> Glutathione disulfide + 2 H2O (R00274, EC 1.11.1.9). Catalysed by glutathione peroxidase: PVOR_00030, PVOR_00545.
* Glutathione => Cys-Gly + L-Glutamate. Glutathione + H2O <=> Cys-Gly + L-Glutamate (R00494, EC 3.4.19.13). Catalysed by gamma-glutamyltranspeptidase / glutathione hydrolase: PVOR_15869.
* Cys-Gly => Glycine + L-Cysteine. Cys-Gly + H2O <=> L-Cysteine + Glycine (R00899, EC 3.4.11.1). Catalysed by leucyl aminopeptidase: PVOR_21129, PVOR_27575.
* Glutathione + L-Amino acid => (5-L-Glutamyl)-L-amino acid + Cys-Gly. Glutathione + L-Amino acid <=> Cys-Gly + (5-L-Glutamyl)-L-amino acid (R01262, EC 2.3.2.2). Catalysed by gamma-glutamyltranspeptidase / glutathione hydrolase: PVOR_15869.
* R-S-Glutathione => R-S-Cysteinylglycine + L-Glutamate. R-S-Glutathione + H2O <=> R-S-Cysteinylglycine + L-Glutamate (R03916, EC 2.3.2.2). Catalysed by gamma-glutamyltranspeptidase / glutathione hydrolase: PVOR_15869.
* R-S-Cysteinylglycine => S-Substituted L-cysteine + Glycine. R-S-Cysteinylglycine + H2O <=> S-Substituted L-cysteine + Glycine (R04951, EC 3.4.11.1). Catalysed by leucyl aminopeptidase: PVOR_21129, PVOR_27575.
* NADP+ => NADPH. Isocitrate + NADP+ <=> 2-Oxoglutarate + CO2 + NADPH + H+ (R00267, EC 1.1.1.42). Catalysed by isocitrate dehydrogenase: PVOR_26463.
* NADP+ => NADPH. 6-Phospho-D-gluconate + NADP+ <=> D-Ribulose 5-phosphate + CO2 + NADPH + H+ (R01528, EC 1.1.1.44). Catalysed by 6-phosphogluconate dehydrogenase: PVOR_02100, PVOR_11925.
* NADP+ => NADPH. beta-D-Glucose 6-phosphate + NADP+ <=> D-Glucono-1,5-lactone 6-phosphate + NADPH + H+ (R02736, EC 1.1.1.363, 1.1.1.49). Catalysed by glucose-6-phosphate 1-dehydrogenase: PVOR_29734.
